A KEGG organism pathway
Organism: Yersinia pseudotuberculosis IP 31758 (serotype O:1b) (Prokaryotes > Bacteria > Enterobacteria > Yersinia)
Projected from a reference pathway through KEGG orthologs, so not all of it need apply to this organism.

## Reaction sequence 1
1. D-Erythrose 4-phosphate <=> 4-Phospho-D-erythronate. D-Erythrose 4-phosphate + NAD+ + H2O <=> 4-Phospho-D-erythronate + NADH + H+ (R01825, EC 1.2.1.72). Catalysed by D-erythrose 4-phosphate dehydrogenase: epd (YpsIP31758_0848).
2. 4-Phospho-D-erythronate <=> 2-Oxo-3-hydroxy-4-phosphobutanoate. 4-Phospho-D-erythronate + NAD+ <=> 2-Oxo-3-hydroxy-4-phosphobutanoate + NADH + H+ (R04210, EC 1.1.1.290). Catalysed by erythronate-4-phosphate dehydrogenase: pdxB (YpsIP31758_1418).
3. 2-Oxo-3-hydroxy-4-phosphobutanoate <=> O-Phospho-4-hydroxy-L-threonine. O-Phospho-4-hydroxy-L-threonine + 2-Oxoglutarate <=> 2-Oxo-3-hydroxy-4-phosphobutanoate + L-Glutamate (R05085, EC 2.6.1.52). Catalysed by phosphoserine aminotransferase: serC (YpsIP31758_2583).
4. O-Phospho-4-hydroxy-L-threonine => 2-Amino-3-oxo-4-phosphonooxybutyrate. O-Phospho-4-hydroxy-L-threonine + NAD+ <=> 2-Amino-3-oxo-4-phosphonooxybutyrate + NADH + H+ (R05681, EC 1.1.1.262). Catalysed by 4-hydroxythreonine-4-phosphate dehydrogenase: pdxA (YpsIP31758_3443).
5. 2-Amino-3-oxo-4-phosphonooxybutyrate => 3-Amino-2-oxopropyl phosphate. 2-Amino-3-oxo-4-phosphonooxybutyrate <=> 3-Amino-2-oxopropyl phosphate + CO2 (R07406, EC 1.1.1.262). Catalysed by 4-hydroxythreonine-4-phosphate dehydrogenase: pdxA.
6. 3-Amino-2-oxopropyl phosphate => Pyridoxine phosphate. 3-Amino-2-oxopropyl phosphate + 1-Deoxy-D-xylulose 5-phosphate <=> Pyridoxine phosphate + Orthophosphate + 2 H2O (R05838, EC 2.6.99.2). Catalysed by pyridoxine 5-phosphate synthase: pdxJ (YpsIP31758_1139).
7. Pyridoxine phosphate => Pyridoxal phosphate. Pyridoxine phosphate + Oxygen <=> Hydrogen peroxide + Pyridoxal phosphate (R00278, EC 1.4.3.5). Catalysed by pyridoxamine 5'-phosphate oxidase: pdxH (YpsIP31758_1772).

## Further reactions
- O-Phospho-4-hydroxy-L-threonine => 4-Hydroxy-L-threonine. O-Phospho-4-hydroxy-L-threonine + H2O <=> 4-Hydroxy-L-threonine + Orthophosphate (R05086, EC 4.2.3.1). Catalysed by threonine synthase: thrC (YpsIP31758_3474).
- Pyridoxal => Pyridoxal phosphate. ATP + Pyridoxal <=> ADP + Pyridoxal phosphate (R00174, EC 2.7.1.35). Catalysed by pyridoxine kinase: YpsIP31758_1774.
- Pyridoxal phosphate => Pyridoxal. Pyridoxal phosphate + H2O <=> Pyridoxal + Orthophosphate (R00173, EC 3.1.3.74). Catalysed by pyridoxal phosphatase: YpsIP31758_2847; sugar-phosphatase / pyridoxal phosphatase: YpsIP31758_0222.
- Pyridoxine <=> Pyridoxal. Pyridoxine + Oxygen <=> Pyridoxal + Hydrogen peroxide (R01711, EC 1.4.3.5). Catalysed by pyridoxamine 5'-phosphate oxidase: pdxH.
- Pyridoxine => Pyridoxine phosphate. ATP + Pyridoxine <=> ADP + Pyridoxine phosphate (R01909, EC 2.7.1.35). Catalysed by pyridoxine kinase: YpsIP31758_1774.
- Pyridoxine phosphate => Pyridoxine. Pyridoxine + Orthophosphate <=> Pyridoxine phosphate + H2O (R01911, EC 3.1.3.74). Catalysed by sugar-phosphatase / pyridoxal phosphatase: YpsIP31758_0222.
- Pyridoxamine phosphate => Pyridoxal phosphate. Pyridoxamine phosphate + H2O + Oxygen <=> Pyridoxal phosphate + Ammonia + Hydrogen peroxide (R00277, EC 1.4.3.5). Catalysed by pyridoxamine 5'-phosphate oxidase: pdxH.
- Pyridoxamine <=> Pyridoxal. Pyridoxamine + H2O + Oxygen <=> Pyridoxal + Ammonia + Hydrogen peroxide (R01710, EC 1.4.3.5). Catalysed by pyridoxamine 5'-phosphate oxidase: pdxH.
- Pyridoxamine => Pyridoxamine phosphate. ATP + Pyridoxamine <=> ADP + Pyridoxamine phosphate (R02493, EC 2.7.1.35). Catalysed by pyridoxine kinase: YpsIP31758_1774.

## Compounds on the reference map, across all species
Pyridoxal phosphate; L-Glutamine; D-Ribose 5-phosphate; D-Glyceraldehyde 3-phosphate; Succinate semialdehyde; Pyridoxal; Glycolaldehyde; D-Erythrose 4-phosphate; Pyridoxine; Pyridoxamine; Pyridoxine phosphate; Pyridoxamine phosphate; 4-Pyridoxate; 4-Pyridoxolactone; 2-(Acetamidomethylene)succinate; 3-Hydroxy-2-methylpyridine-5-carboxylate; 4-Phospho-D-erythronate; 2-(Hydroxymethyl)-4-oxobutanoate; 3-Hydroxy-2-methylpyridine-4,5-dicarboxylate; 2-(Hydroxymethyl)-3-(acetamidomethylene)succinate; 3-Hydroxy-4-hydroxymethyl-2-methylpyridine-5-carboxylate; 2-Methyl-3-hydroxy-5-formylpyridine-4-carboxylate; Isopyridoxal; 5-Pyridoxolactone; 2-Oxo-3-hydroxy-4-phosphobutanoate; O-Phospho-4-hydroxy-L-threonine; 4-Hydroxy-L-threonine; 2-Amino-3-oxo-4-phosphonooxybutyrate; 3-Amino-2-oxopropyl phosphate

Name of this pathway: Vitamin B6 metabolism - Yersinia pseudotuberculosis IP 31758 (serotype O:1b)
KEGG pathway ypi00750
Class: Metabolism > Metabolism of cofactors and vitamins

## Modules complete in this genome
- Pyridoxal phosphate biosynthesis, erythrose-4P => pyridoxal-P (M00124)

## Related pathways
- Glycolysis / Gluconeogenesis; Pentose phosphate pathway; Glyoxylate and dicarboxylate metabolism; Butanoate metabolism; Thiamine metabolism
